Cellular respiration > pyruvate oxidation > mitochondrial pyruvate dehydrogenase complex > component E1 heterodimer > subunit alpha
Dioscorea dumetorum, MapMan bin assignment (PLAZA 5.0)

Identifier: 2.2.1.1.1
Parent bin: Cellular respiration > pyruvate oxidation > mitochondrial pyruvate dehydrogenase complex > component E1 heterodimer

Genes assigned to this bin (2):
- DDU049G0460
- DDU775G0110
